A KEGG organism pathway
Organism: Mangifera indica (mango) (Eukaryotes > Plants > Eudicots > Sumac family)
The steps and any description are KEGG's general ones. This genome's genes are matched to them by orthology.

[Genes]
123192511: heat shock cognate 70 kDa protein 2-like [K03283]
123192813: stromal 70 kDa heat shock-related protein, chloroplastic-like [K03283]
123192814: stromal 70 kDa heat shock-related protein, chloroplastic-like [K03283]
123194060: heat shock 70 kDa protein [K03283]
123202040: heat shock 70 kDa protein 1 [K03283]
123205045: heat shock 70 kDa protein 4-like [K03283]
123211939: heat shock cognate 70 kDa protein-like [K03283]
123212230: heat shock cognate 70 kDa protein-like [K03283]
123214219: stromal 70 kDa heat shock-related protein, chloroplastic [K03283]
123217347: heat shock 70 kDa protein 1-like [K03283]
123218116: heat shock 70 kDa protein-like [K03283]
123225205: heat shock cognate 70 kDa protein 2-like [K03283]
123227671: heat shock cognate 70 kDa protein 2 [K03283]
123200741: SNW/SKI-interacting protein-like [K06063]
123192441: peptidyl-prolyl cis-trans isomerase CYP22-like [K09567; EC 5.2.1.8]
123193549: peptidyl-prolyl cis-trans isomerase CYP22-like isoform X1 [K09567; EC 5.2.1.8]
123207326: peptidyl-prolyl cis-trans isomerase CYP22 isoform X1 [K09567; EC 5.2.1.8]
123211911: pre-mRNA-processing factor 19 homolog 1-like [K10599; EC 2.3.2.27]
123221602: pre-mRNA-processing factor 19 homolog 1-like [K10599; EC 2.3.2.27]
123217890: small nuclear ribonucleoprotein-associated protein B-like [K11086]
123217237: U1 small nuclear ribonucleoprotein A-like isoform X1 [K11091]
123220262: U1 small nuclear ribonucleoprotein 70 kDa-like [K11093]
123217684: U1 small nuclear ribonucleoprotein C-like isoform X1 [K11095]
123224443: U1 small nuclear ribonucleoprotein C-like [K11095]
123212902: small nuclear ribonucleoprotein Sm D2-like [K11096]
123218627: small nuclear ribonucleoprotein E-like [K11097]
123194003: small nuclear ribonucleoprotein F [K11098]
123205834: probable small nuclear ribonucleoprotein G [K11099]
123214109: U4/U6.U5 tri-snRNP-associated protein 1 [K11984]
123202670: sm-like protein LSM3A [K12622]
123215713: U6 snRNA-associated Sm-like protein LSm5 [K12624]
123195555: U6 snRNA-associated Sm-like protein LSm6 [K12625]
123196755: sm-like protein LSM8 [K12627]
123226080: U4/U6 small nuclear ribonucleoprotein PRP4 [K12662]
123214574: peptidyl-prolyl cis-trans isomerase CYP18-2-like [K12733; EC 5.2.1.8]
123227025: peptidyl-prolyl cis-trans isomerase CYP18-2 [K12733; EC 5.2.1.8]
123202795: DEAD-box ATP-dependent RNA helicase 42-like [K12811; EC 5.6.2.7]
123229251: DEAD-box ATP-dependent RNA helicase 42-like [K12811; EC 5.6.2.7]
123195068: DEAD-box ATP-dependent RNA helicase 15-like isoform X1 [K12812; EC 5.6.2.7]
123200593: DEAD-box ATP-dependent RNA helicase 15 isoform X1 [K12812; EC 5.6.2.7]
123207425: DEAD-box ATP-dependent RNA helicase 15-like isoform X1 [K12812; EC 5.6.2.7]
123204252: pre-mRNA-splicing factor ATP-dependent RNA helicase DEAH1-like [K12813; EC 5.6.2.6]
123213824: pre-mRNA-splicing factor ATP-dependent RNA helicase DEAH7 [K12815; EC 5.6.2.6]
123216878: pre-mRNA-processing factor 17 [K12816]
123224138: pre-mRNA-splicing factor 18 [K12817]
123198682: probable pre-mRNA-splicing factor ATP-dependent RNA helicase DEAH5 [K12818; EC 5.6.2.6]
123199048: ATP-dependent RNA helicase DEAH12, chloroplastic-like [K12818; EC 5.6.2.6]
123214910: probable pre-mRNA-splicing factor ATP-dependent RNA helicase DEAH4 [K12818; EC 5.6.2.6]
123215045: pre-mRNA-splicing factor ATP-dependent RNA helicase DEAH10 [K12818; EC 5.6.2.6]
123222641: ATP-dependent RNA helicase DEAH11, chloroplastic-like [K12818; EC 5.6.2.6]
123215433: probable pre-mRNA-splicing factor ATP-dependent RNA helicase DEAH2 isoform X1 [K12820; EC 5.6.2.6]
123215434: probable pre-mRNA-splicing factor ATP-dependent RNA helicase DEAH2 isoform X1 [K12820; EC 5.6.2.6]
123215436: probable pre-mRNA-splicing factor ATP-dependent RNA helicase DEAH2 [K12820; EC 5.6.2.6]
123223233: probable pre-mRNA-splicing factor ATP-dependent RNA helicase DEAH2 isoform X1 [K12820; EC 5.6.2.6]
123213873: pre-mRNA-processing protein 40A-like [K12821]
123229011: pre-mRNA-processing protein 40A-like [K12821]
123213004: RNA-binding protein 25-like isoform X1 [K12822]
123196179: DEAD-box ATP-dependent RNA helicase 46 [K12823; EC 5.6.2.7]
123205781: DEAD-box ATP-dependent RNA helicase 20-like isoform X1 [K12823; EC 5.6.2.7]
123209933: DEAD-box ATP-dependent RNA helicase 20-like isoform X1 [K12823; EC 5.6.2.7]
123211394: LOW QUALITY PROTEIN: DEAD-box ATP-dependent RNA helicase 20 [K12823; EC 5.6.2.7]
123211870: DEAD-box ATP-dependent RNA helicase 20-like [K12823; EC 5.6.2.7]
123218113: DEAD-box ATP-dependent RNA helicase 20 isoform X1 [K12823; EC 5.6.2.7]
123220697: DEAD-box ATP-dependent RNA helicase 46 [K12823; EC 5.6.2.7]
123223621: DEAD-box ATP-dependent RNA helicase 46-like [K12823; EC 5.6.2.7]
123213026: transcription elongation regulator 1 [K12824]
123194637: splicing factor 3B subunit 1-like [K12828]
123200379: splicing factor 3B subunit 1-like [K12828]
123193340: LOW QUALITY PROTEIN: spliceosome-associated protein 130 A-like [K12830]
123227545: splicing factor 3B subunit 3 isoform X1 [K12830]
123228220: spliceosome-associated protein 130 A-like [K12830]
123216572: DEAD-box ATP-dependent RNA helicase 24 [K12835; EC 5.6.2.7]
123222768: DEAD-box ATP-dependent RNA helicase 24-like [K12835; EC 5.6.2.7]
123217225: U4/U6 small nuclear ribonucleoprotein PRP31 [K12844]
123194382: 13 kDa ribonucleoprotein-associated protein-like [K12845]
123194589: 13 kDa ribonucleoprotein-associated protein-like [K12845]
123200129: NHP2-like protein 1 [K12845]
123200183: 13 kDa ribonucleoprotein-associated protein [K12845]
123195190: U4/U6.U5 tri-snRNP-associated protein 3 [K12846]
123209169: U4/U6.U5 tri-snRNP component SNU23 [K12848]
123209255: pre-mRNA-splicing factor 38A [K12849]
123224682: pre-mRNA-splicing factor 38B [K12850]
123194825: 110 kDa U5 small nuclear ribonucleoprotein component CLO [K12852]
123203171: DExH-box ATP-dependent RNA helicase DExH12-like [K12854; EC 5.6.2.6]
123228591: DExH-box ATP-dependent RNA helicase DExH12-like [K12854; EC 5.6.2.6]
123223589: pre-mRNA-processing factor 6 [K12855]
123192872: DEAD-box ATP-dependent RNA helicase 21-like [K12858; EC 5.6.2.7]
123193196: DEAD-box ATP-dependent RNA helicase 21-like [K12858; EC 5.6.2.7]
123198666: cell division cycle 5-like protein [K12860]
123220871: cell division cycle 5-like protein [K12860]
123196298: pre-mRNA-splicing factor SPF27 homolog isoform X1 [K12861]
123204526: pre-mRNA-splicing factor SPF27 homolog [K12861]
123206791: protein pleiotropic regulatory locus 1-like [K12862]
123220361: protein pleiotropic regulatory locus 1-like [K12862]
123205658: beta-catenin-like protein 1 [K12864]
123225958: polyglutamine-binding protein 1 [K12865]
123204821: pre-mRNA-splicing factor SYF1-like [K12867]
123219092: LOW QUALITY PROTEIN: pre-mRNA-splicing factor SYF1-like [K12867]
123212711: pre-mRNA-splicing factor syf2-like isoform X1 [K12868]
123196776: crooked neck-like protein 1 [K12869]
123204520: crooked neck-like protein 1 [K12869]
123224727: pre-mRNA-splicing factor ISY1 homolog [K12870]
123201096: zinc finger CCCH domain-containing protein 40-like [K12872]
123226007: zinc finger CCCH domain-containing protein 49-like [K12872]
123200026: protein BUD31 homolog 2 [K12873]
123213792: intron-binding protein aquarius [K12874]
123222496: apoptotic chromatin condensation inducer in the nucleus-like isoform X1 [K12875]
123198202: RNA-binding protein Y14 [K12876]
123226098: RNA-binding protein Y14-like [K12876]
123193290: THO complex subunit 1 [K12878]
123212848: THO complex subunit 2 [K12879]
123201490: THO complex subunit 3 [K12880]
123222873: nuclear cap-binding protein subunit 2 [K12883]
123217787: serine/arginine-rich splicing factor RSZ21 [K12896]
123199791: serine\/arginine-rich splicing factor SR45a-like [K12897]
123224131: serine\/arginine-rich splicing factor SR45a-like isoform X1 [K12897]
123193603: serine\/arginine-rich SC35-like splicing factor SCL30 isoform X1 [K12900]
123208832: serine\/arginine-rich SC35-like splicing factor SCL30A [K12900]
123210123: serine\/arginine-rich SC35-like splicing factor SCL33 isoform X1 [K12900]
123211683: serine\/arginine-rich SC35-like splicing factor SCL28 [K12900]
123221012: serine\/arginine-rich SC35-like splicing factor SCL28 [K12900]
123226136: serine\/arginine-rich SC35-like splicing factor SCL30A [K12900]
123227668: serine\/arginine-rich SC35-like splicing factor SCL30 isoform X1 [K12900]
123228333: serine\/arginine-rich SC35-like splicing factor SCL33 [K12900]
123213502: eukaryotic initiation factor 4A-3-like [K13025; EC 5.6.2.7]
123217056: eukaryotic initiation factor 4A-3 [K13025; EC 5.6.2.7]
123215776: pre-mRNA-splicing factor CWC26 [K13106]
123214634: RNA-binding motif protein, X-linked 2 [K13107]
123202018: smad nuclear-interacting protein 1 [K13108]
123202689: THO complex subunit 5 [K13174]
123205071: THO complex subunit 7 [K13176]
123222207: U1 spliceosomal RNA [K14276]
123199849: U2 spliceosomal RNA [K14277]
123199832: U5 spliceosomal RNA [K14279]
123201196: U5 spliceosomal RNA [K14279]
123201197: U5 spliceosomal RNA [K14279]
123201199: U5 spliceosomal RNA [K14279]
123201204: U5 spliceosomal RNA [K14279]
123212614: U5 spliceosomal RNA [K14279]
123217799: U5 spliceosomal RNA [K14279]
123218684: pre-mRNA-splicing factor CWC25 [K28450]
123223221: splicing factor YJU2 [K28527]

Name of this pathway: Spliceosome - Mangifera indica (mango)
KEGG pathway minc03040
Class: Genetic Information Processing > Transcription
